DUMP biosynthesis in Auxenochlorella protothecoides

Class: Pyrimidine metabolism. Proteins placed by automatic annotation (unreviewed entries).

Sub-pathway: dUMP from dCTP (dUTP route)
Step 2 of 2: dUTP diphosphatase (EC 3.6.1.23). Genes: F751_4384 (A0A087SCP8)
  dUTP + H2O = dUMP + diphosphate + H(+) [RHEA:10248]
